A KEGG organism pathway
Organism: Lagopus muta (rock ptarmigan) (Eukaryotes > Animals > Birds > Galliformes)
Genes are placed on KEGG's reference pathway by orthology. The organism may not use every step.

## Interactions and regulation (reference wiring, genes placed by orthology)
TGFB2/TGFB3 activates TGFBR1/TGFBR2/125696699 [TGFBR2].
TGFBR1/TGFBR2/125696699 [TGFBR2] activates SMAD2/SMAD3.
SMAD2/SMAD3 induces expression of CDKN2B.
CDKN2B inhibits the complex of CDK6 + CCND1/CCND2/CCND3.
The complex of CDK6 + CCND1/CCND2/CCND3 inhibits RB1/RBL1/RBL2 by phosphorylation.
RB1/RBL1/RBL2 inhibits E2F1 group (E2F1, E2F2, E2F3, E2F5, E2F4).
E2F1 group induces expression of MYBL2 and FOXM1.
MYBL2 binds LIN9 group (LIN9, LIN52, LIN54, RBBP4).
FOXM1 binds LIN9 group.
CDK6 binds CCND1/CCND2/CCND3.
PIK3CA group (PIK3CA, PIK3CB, PIK3CD, PIK3R2, PIK3R1, PIK3R3) indirectly inhibits FOXO1/FOXO3.
FOXO1/FOXO3 binds SMAD2/SMAD3.
125685947 [MHC1]/125686243 [MHC1]/125686244 [MHC1] indirectly induces expression of CDKN1A/125697108 [CDKN1A].
CDKN1A/125697108 [CDKN1A] inhibits the complex of CDK2 + CCNE2/CCNE1.
The complex of CDK2 + CCNE2/CCNE1 inhibits RB1/RBL1/RBL2 by phosphorylation.
SIRT1 inhibits FOXO3.
FOXO3 induces expression of CDKN1A/125697108 [CDKN1A].
CDKN1A/125697108 [CDKN1A] inhibits the complex of CDK2 + CCNA2/CCNA1, the complex of CDK2 + CCNE2/CCNE1 and the complex of CDK6 + CCND1/CCND2/CCND3.
The complex of CDK6 + CCND1/CCND2/CCND3 inhibits RB1/RBL1/RBL2 by phosphorylation.
The complex of CDK2 + CCNE2/CCNE1 inhibits RB1/RBL1/RBL2 by phosphorylation.
The complex of CDK2 + CCNA2/CCNA1 activates MYBL2 by phosphorylation.
PTEN inhibits Phosphatidylinositol-3,4,5-trisphosphate.
Phosphatidylinositol-3,4,5-trisphosphate activates AKT3/AKT1.
AKT3/AKT1 inhibits FOXO3 and TSC1/TSC2 by phosphorylation.
TSC1/TSC2 inhibits RHEB.
RHEB activates MTOR.
The complex of SMAD2/SMAD3 + FOXO1/FOXO3 induces expression of CDKN1A/125697108 [CDKN1A].
CDK2 binds CCNE2/CCNE1.
KRAS group (KRAS, NRAS, RRAS2, MRAS, HRAS) activates PIK3CA group, RASSF5 and RAF1.
KRAS group activates Hydroxyl radical/Hydrogen peroxide.
PIK3CA group activates Phosphatidylinositol-3,4,5-trisphosphate.
RASSF5 activates HIPK1/HIPK2/HIPK3 and PPP1CB/PPP1CA/PPP1CC.
PPP1CB/PPP1CA/PPP1CC activates RB1/RBL1/RBL2 by dephosphorylation.
RAF1 activates MAP2K1/MAP2K2 by phosphorylation.
MAP2K1/MAP2K2 activates MAPK1 by phosphorylation.
MAPK1 activates ETS1 and MAPK13 group (MAPK13, MAPK14, MAPK12, 125691861 [P38]) by phosphorylation.
Hydroxyl radical/Hydrogen peroxide activates MAP2K3/MAP2K6.
MAP2K3/MAP2K6 activates MAPK13 group by phosphorylation.
The complex of RASSF5 + BTRC/FBXW11 inhibits MDM2.
The complex of MRE11 + RAD50 + NBN binds RAD50.
The complex of MRE11 + RAD50 + NBN activates ATM by phosphorylation.
ATM inhibits SQSTM1.
ATM activates CHEK2 by phosphorylation.
SQSTM1 inhibits GATA4.
GATA4 induces expression of TRAF3IP2.
TRAF3IP2 indirectly activates NFKB1.
The complex of RAD9A/RAD9B + RAD1 + HUS1 binds RAD1.
The complex of RAD9A/RAD9B + RAD1 + HUS1 activates ATR by phosphorylation.
ATR activates CHEK1 by phosphorylation.
ATR inhibits SQSTM1.
CHEK1 inhibits CDC25A by phosphorylation.
CDC25A activates the complex of CDK1 + CCNB2/CCNB3, the complex of CDK2 + CCNE2/CCNE1 and the complex of CDK6 + CCND1/CCND2/CCND3.
The complex of CDK2 + CCNE2/CCNE1 inhibits RB1/RBL1/RBL2 by phosphorylation.
The complex of CDK6 + CCND1/CCND2/CCND3 inhibits RB1/RBL1/RBL2 by phosphorylation.
GADD45B/GADD45G/GADD45A inhibits the complex of CDK1 + CCNB2/CCNB3.
CDK2 binds CCNA2/CCNA1.
CDK1 binds CCNB2/CCNB3.
Sirolimus inhibits MTOR.
MTOR inhibits EIF4EBP1 by phosphorylation.
MAPKAPK2 inhibits ZFP36L2/ZFP36L1 by phosphorylation.
Calcium cation activates CALM2 group (CALM2, CALM1, CALML4, 125688231 [CALM]) and CAPN11/CAPN2.
CALM2 group activates PPP3CC group (PPP3CC, PPP3CA, PPP3CB, PPP3R1).
PPP3CC group activates NFATC1/NFATC2/NFATC3 by dephosphorylation.
SLC25A6/SLC25A4/SLC25A5 binds the complex of SLC25A6/SLC25A4/SLC25A5 + VDAC1/VDAC2/VDAC3 + PPID.

## Genes
PIK3CA (125697457): phosphatidylinositol 4,5-bisphosphate 3-kinase catalytic subunit alpha isoform [K00922; EC 2.7.1.153]
PIK3CB (125697863): phosphatidylinositol 4,5-bisphosphate 3-kinase catalytic subunit beta isoform isoform X1 [K00922; EC 2.7.1.153]
PIK3CD (125703469): phosphatidylinositol 4,5-bisphosphate 3-kinase catalytic subunit delta isoform [K00922; EC 2.7.1.153]
PTEN (125692833): phosphatidylinositol 3,4,5-trisphosphate 3-phosphatase and dual-specificity protein phosphatase PTEN [K01110; EC 3.1.3.16, 3.1.3.48, 3.1.3.67]
CAPN11 (125689414): calpain-11 [K01367; EC 3.4.22.52]
CDK1 (125693870): cyclin-dependent kinase 1 [K02087; EC 2.7.11.22, 2.7.11.23]
CDK6 (125695631): cyclin-dependent kinase 6 [K02091; EC 2.7.11.22]
125688231: calmodulin, striated muscle [K02183]
CALM2 (125689139): calmodulin-2 [K02183]
CALM1 (125694720): calmodulin-1 [K02183]
CALML4 (125698103): calmodulin-like protein 4 isoform X1 [K02183]
CDK2 (125685551): cyclin-dependent kinase 2 isoform X1 [K02206; EC 2.7.11.22]
CHEK1 (125703744): serine/threonine-protein kinase Chk1 isoform X1 [K02216; EC 2.7.11.1]
NFKB1 (125691561): LOW QUALITY PROTEIN: nuclear factor NF-kappa-B p105 subunit [K02580]
PIK3R2 (125685084): phosphatidylinositol 3-kinase regulatory subunit beta [K02649]
PIK3R1 (125686542): phosphatidylinositol 3-kinase regulatory subunit alpha isoform X1 [K02649]
PIK3R3 (125694122): phosphatidylinositol 3-kinase regulatory subunit gamma isoform X1 [K02649]
ETS1 (125703560): protein C-ets-1 isoform X1 [K02678]
RAD1 (125687143): cell cycle checkpoint protein RAD1 [K02830; EC 3.1.11.2]
HRAS (125694448): GTPase HRas [K02833]
BTRC (125693209): F-box/WD repeat-containing protein 1A isoform X1 [K03362]
FBXW11 (125700053): F-box/WD repeat-containing protein 11 isoform X1 [K03362]
CAPN2 (125690047): calpain-2 catalytic subunit [K03853; EC 3.4.22.53]
PPP3CC (125687811): serine/threonine-protein phosphatase 2B catalytic subunit gamma isoform isoform X1 [K04348; EC 3.1.3.16]
PPP3CA (125692478): protein phosphatase 3 catalytic subunit alpha isoform X1 [K04348; EC 3.1.3.16]
PPP3CB (125694065): serine/threonine-protein phosphatase 2B catalytic subunit beta isoform isoform X1 [K04348; EC 3.1.3.16]
RAF1 (125698855): RAF proto-oncogene serine/threonine-protein kinase isoform X1 [K04366; EC 2.7.11.1]
MAP2K1 (125698355): dual specificity mitogen-activated protein kinase kinase 1 isoform X1 [K04368; EC 2.7.12.2]
MAP2K2 (125684996): dual specificity mitogen-activated protein kinase kinase 2 [K04369; EC 2.7.12.2]
MAPK1 (125701926): mitogen-activated protein kinase 1 [K04371; EC 2.7.11.24]
MYC (125691213): myc proto-oncogene protein [K04377]
TGFBR2 (125695751): TGF-beta receptor type-2 isoform X1 [K04388; EC 2.7.11.30]
125696699: TGF-beta receptor type-2-like [K04388; EC 2.7.11.30]
GADD45B (125684904): growth arrest and DNA damage-inducible protein GADD45 beta [K04402]
GADD45G (125687252): growth arrest and DNA damage-inducible protein GADD45 gamma [K04402]
GADD45A (125693707): growth arrest and DNA damage-inducible protein GADD45 alpha [K04402]
MAP2K3 (125700804): dual specificity mitogen-activated protein kinase kinase 3 isoform X1 [K04432; EC 2.7.12.2]
MAP2K6 (125702133): dual specificity mitogen-activated protein kinase kinase 6 isoform X1 [K04433; EC 2.7.12.2]
MAPK13 (125684015): mitogen-activated protein kinase 13 isoform X1 [K04441; EC 2.7.11.24]
MAPK14 (125684016): mitogen-activated protein kinase 14 isoform X1 [K04441; EC 2.7.11.24]
125691861: mitogen-activated protein kinase 11-like isoform X1 [K04441; EC 2.7.11.24]
MAPK12 (125691943): mitogen-activated protein kinase 12 isoform X1 [K04441; EC 2.7.11.24]
MAPKAPK2 (125684182): MAP kinase-activated protein kinase 2 [K04443; EC 2.7.11.1]
NFATC1 (125690581): nuclear factor of activated T-cells, cytoplasmic 1 isoform X1 [K04446]
AKT3 (125689872): RAC-gamma serine/threonine-protein kinase [K04456; EC 2.7.11.1]
AKT1 (125694568): RAC-alpha serine/threonine-protein kinase [K04456; EC 2.7.11.1]
SMAD2 (125686954): mothers against decapentaplegic homolog 2 [K04500]
CCND1 (125694598): G1/S-specific cyclin-D1 [K04503]
TGFBR1 (125691395): TGF-beta receptor type-1 isoform X1 [K04674; EC 2.7.11.30]
RBL1 (125701283): retinoblastoma-like protein 1 isoform X1 [K04681]
E2F5 (125690408): transcription factor E2F5 [K04682]
E2F4 (125699106): transcription factor E2F4 [K04682]
CDKN2B (125687211): cyclin-dependent kinase inhibitor 2B [K04685]
ATM (125688653): serine-protein kinase ATM isoform X1 [K04728; EC 2.7.11.1]
CACNA1D (125698969): voltage-dependent L-type calcium channel subunit alpha-1D isoform X1 [K04851]
ITPR1 (125698895): inositol 1,4,5-trisphosphate receptor type 1 [K04958]
ITPR2 (125688029): inositol 1,4,5-trisphosphate receptor type 2 isoform X1 [K04959]
ITPR3 (125684288): inositol 1,4,5-trisphosphate receptor type 3 isoform X1 [K04960]
TRPV4 (125701668): transient receptor potential cation channel subfamily V member 4 [K04973]
TRPM7 (125698431): transient receptor potential cation channel subfamily M member 7 [K04982; EC 2.7.11.1]
IL6 (125695972): interleukin-6 [K05405]
VDAC1 (125700064): voltage-dependent anion-selective channel protein 1 [K05862]
SLC25A6 (125688413): ADP/ATP translocase 3 [K05863]
SLC25A4 (125692099): ADP/ATP translocase 1 [K05863]
SLC25A5 (125699833): ADP/ATP translocase 2 [K05863]
PPID (125691721): peptidyl-prolyl cis-trans isomerase D [K05864; EC 5.2.1.8]
PPP3R1 (125690056): calcineurin subunit B type 1 [K06268]
PPP1CB (125688760): serine/threonine-protein phosphatase PP1-beta catalytic subunit [K06269; EC 3.1.3.16]
PPP1CA (125695050): serine/threonine-protein phosphatase PP1-alpha catalytic subunit [K06269; EC 3.1.3.16]
PPP1CC (125701722): serine/threonine-protein phosphatase PP1-gamma catalytic subunit [K06269; EC 3.1.3.16]
RB1 (125698667): retinoblastoma-associated protein isoform X1 [K06618]
E2F3 (125691122): transcription factor E2F3 isoform X1 [K06620]
CDKN1A (125684119): cyclin-dependent kinase inhibitor 1 [K06625]
125697108: cyclin-dependent kinase inhibitor 1-like isoform X1 [K06625]
CCNE2 (125691079): G1/S-specific cyclin-E2 isoform X1 [K06626]
CCNE1 (125699370): G1/S-specific cyclin-E1 [K06626]
CCNA2 (125692268): cyclin-A [K06627]
CCNA1 (125694868): cyclin-A [K06627]
ATR (125697641): serine/threonine-protein kinase ATR [K06640; EC 2.7.11.1]
CHEK2 (125701808): serine/threonine-protein kinase Chk2 isoform X1 [K06641; EC 2.7.11.1]
MDM2 (125688066): E3 ubiquitin-protein ligase Mdm2 isoform X1 [K06643; EC 2.3.2.27]
CDC25A (125696397): M-phase inducer phosphatase 1 [K06645; EC 3.1.3.48]
125685947: class I histocompatibility antigen, F10 alpha chain-like [K06751]
125686243: class I histocompatibility antigen, F10 alpha chain-like [K06751]
125686244: class I histocompatibility antigen, F10 alpha chain-like [K06751]
FOXO1 (125693330): forkhead box protein O1 [K07201]
MTOR (125703316): serine/threonine-protein kinase mTOR [K07203; EC 2.7.11.1]
EIF4EBP1 (125685311): eukaryotic translation initiation factor 4E-binding protein 1 [K07205]
TSC1 (125702418): tuberous sclerosis 1 [K07206]
TSC2 (125700990): tuberous sclerosis 2 [K07207]
RHEB (125696187): Ras homolog enriched in brain [K07208]
KRAS (125688361): GTPase KRas isoform X1 [K07827]
NRAS (125684092): GTPase NRas [K07828]
RRAS2 (125695503): ras-related protein R-Ras2 isoform X1 [K07830]
MRAS (125697107): ras-related protein M-Ras [K07831]
RASSF5 (125684181): Ras association domain-containing protein 5 [K08015]
HIPK1 (125684110): homeodomain-interacting protein kinase 1 isoform X1 [K08826; EC 2.7.11.1]
HIPK2 (125693262): homeodomain-interacting protein kinase 2 isoform X1 [K08826; EC 2.7.11.1]
HIPK3 (125695357): homeodomain-interacting protein kinase 3 [K08826; EC 2.7.11.1]
GATA4 (125689796): transcription factor GATA-4 isoform X1 [K09183]
E2F2 (125703798): LOW QUALITY PROTEIN: transcription factor E2F2 [K09389]
FOXM1 (125686474): forkhead box protein M1 isoform X1 [K09406]
FOXO3 (125689894): forkhead box protein O3 [K09408]
125692348: interleukin 8 [K10030]
125692349: interleukin 8 [K10030]
IGFBP3 (125690892): insulin-like growth factor-binding protein 3 [K10138]
CCND2 (125688187): G1/S-specific cyclin-D2 isoform X1 [K10151]
CCND3 (125684090): G1/S-specific cyclin-D3 isoform X1 [K10152]
RBBP4 (125683938): histone-binding protein RBBP4 [K10752]
MRE11 (125703575): double-strand break repair protein MRE11 [K10865]
RAD50 (125700292): DNA repair protein RAD50 [K10866; EC 3.6.-.-]
NBN (125690397): nibrin [K10867]
HUS1 (125691236): HUS1 checkpoint protein [K10903]
RAD9A (125695049): cell cycle checkpoint control protein RAD9A isoform X1 [K10994; EC 3.1.11.2]
RAD9B (125701619): cell cycle checkpoint control protein RAD9B [K10995]
SIRT1 (125693583): NAD-dependent protein deacetylase sirtuin-1 [K11411; EC 2.3.1.286]
TGFB2 (125689607): transforming growth factor beta-2 proprotein [K13376]
TGFB3 (125695556): transforming growth factor beta-3 proprotein [K13377]
SQSTM1 (125700294): sequestosome-1 isoform X1 [K14381]
VDAC2 (125693517): voltage-dependent anion-selective channel protein 2 [K15040]
VDAC3 (125685344): voltage-dependent anion-selective channel protein 3 [K15041]
RBL2 (125699189): retinoblastoma-like protein 2 isoform X1 [K16332]
NFATC2 (125701402): nuclear factor of activated T-cells, cytoplasmic 2 isoform X1 [K17332]
NFATC3 (125699022): nuclear factor of activated T-cells, cytoplasmic 3 isoform X1 [K17333]
E2F1 (125701457): transcription factor E2F1 [K17454]
ZFP36L2 (125688609): butyrate response factor [K18753]
ZFP36L1 (125694650): butyrate response factor [K18753]
MCU (125694179): calcium uniporter protein, mitochondrial isoform X1 [K20858]
TRAF3IP2 (125688915): adaptor protein CIKS [K21124]
MYBL2 (125701297): myb-related protein B [K21769]
CCNB2 (125697975): G2/mitotic-specific cyclin-B2 [K21770]
CCNB3 (125699821): G2/mitotic-specific cyclin-B3 [K21771]
LIN9 (125689848): protein lin-9 [K21773]
LIN52 (125694304): protein lin-52 [K21775]
LIN54 (125692408): protein lin-54 [K21776]
SMAD3 (125698353): mothers against decapentaplegic homolog 3 isoform X1 [K23605]

The pathway described above: Cellular senescence - Lagopus muta (rock ptarmigan)
KEGG pathway lmut04218
Class: Cellular Processes > Cell growth and death

Cellular senescence is a state of irreversible cellular arrest and can be triggered by a number of factors, such as telomere shortening, oncogene activation, irradiation, DNA damage and oxidative stress. It is characterized by enlarged flattened morphology, senescence-associated beta-galactosidase (SA-b-gal) activity, secretion of inflammatory cytokines, growth factors and matrix metalloproteinases, as part of the senescence-associated secretory phenotype (SASP). Cellular senescence is functionally associated with many biological processes including aging, tumor suppression, placental biology, embryonic development, and wound healing.
